One subsystem of EMBL GEMs Roseovarius atlanticus R12B, a genome-scale metabolic model of Roseovarius atlanticus R12B: 3 reactions and 2 genes.
The model file names no subsystems; reactions are grouped by the subsystem or pathway that their identifiers have in BiGG, VMH, KEGG or MetaCyc, so a group may be only a fragment of its pathway.

- Farnesyl diphosphate + 7 Isopentenyl diphosphate => 7 Diphosphate + All trans Decaprenyl diphosphate in the cytosol. Decaprenyl synthase (EC 2.5.1.91), encoded by WP_057790254.1.
- Isopentenyl diphosphate + All trans Decaprenyl diphosphate => Diphosphate + Undecaprenyl diphosphate in the cytosol. Undecaprenyl-diphosphate synthase, encoded by WP_057790254.1.
- 2-C-methyl-D-erythritol 2,4-cyclodiphosphate + H+ => 1-hydroxy-2-methyl-2-(E)-butenyl 4-diphosphate + H2O in the cytosol. 2C-methyl-D-erythritol 2,4 cyclodiphosphate dehydratase, encoded by WP_057793971.1.

Subsystem: Polyprenyl Metabolism